MARK1
Organism: Homo sapiens
Modification: phosphorylation
Evidence: text mining, prediction, high-throughput screens or automatic expansion of pathway diagrams; not curated as such by hand; the effect may be indirect
Protein name: Serine/threonine-protein kinase MARK1

Proteins and sites reported downstream:
CCDC88A: Ser245 [REACH; PMID 28209925]
DCX: Ser47 [REACH, Sparser; PMID 20688183, 32050972]
DLG4: Ser561 [REACH; PMID 26839714]
NEUROG2: Thr149 [REACH, Sparser; PMID 33658912]